Clusters of the STRING functional association network
Organism: Coffea canephora

Mixed, incl. Protein SirB1, N-terminal, and QUIRKY-like, third C2 domain: A0A068U3T0, A0A068U5R2, A0A068UF26, A0A068VDZ5, A0A068VIY3
Mixed, incl. Ligand-gated ion channel, and Harbinger transposase-derived nuclease domain: A0A068TLR3, A0A068TP80, A0A068TSR1, A0A068TT13, A0A068TW11, A0A068U0Z8, A0A068U1D7, A0A068U631, A0A068UFJ8, A0A068UGN8, A0A068UHE3, A0A068UUW1, A0A068UVQ1, A0A068UXC0, A0A068UXX6, A0A068V1M1, A0A068V1S2, A0A068V1T0, A0A068V2J8, A0A068V2K6, A0A068V5J0, A0A068V6F7, A0A068V6U8, A0A068VAC3, A0A068VF68, A0A068VFW6, A0A068VGE8, A0A068VHE7, A0A068VJX7, A0A068VKF2, A0A068VLS4, A0A068VM46, A0A068VMF6, A0A068VQK6, A0A068VR05
Mixed, incl. Phosphorylation of RNA polymerase II C-terminal domain, and Cortical microtubule: A0A068TQQ3, A0A068TTL5, A0A068TX80, A0A068TZ45, A0A068U0K6, A0A068U685, A0A068U9G2, A0A068UAN1, A0A068UBX7, A0A068UE74, A0A068UFI8, A0A068UGL1, A0A068UJ02, A0A068UJH2, A0A068UN75, A0A068UNR4, A0A068UUX1, A0A068UWV4, A0A068UX77, A0A068V1V8, A0A068V218, A0A068V5Q0, A0A068VAH8, A0A068VBH5, A0A068VEP8, A0A068VF37, A0A068VGM9, A0A068VJ00, A0A068VJV0, A0A068VMU6, A0A068VNR1, A0A068VR77
Mostly uncharacterized, incl. Plant glutamate receptor, periplasmic ligand-binding domain, and Mediator-associated protein 2, plant: A0A068TP80, A0A068TSR1, A0A068TT13, A0A068TW11, A0A068U0Z8, A0A068U1D7, A0A068U631, A0A068UGN8, A0A068UHE3, A0A068UUW1, A0A068UVQ1, A0A068UXC0, A0A068UXX6, A0A068V1M1, A0A068V1S2, A0A068V1T0, A0A068V2J8, A0A068V2K6, A0A068VF68, A0A068VFW6, A0A068VGE8, A0A068VHE7, A0A068VJX7, A0A068VKF2, A0A068VM46, A0A068VMF6, A0A068VQK6, A0A068VR05
Mostly uncharacterized, incl. Ligand-gated ion channel, and Thymidine kinase: A0A068TT13, A0A068TW11, A0A068U0Z8, A0A068U631, A0A068UXC0, A0A068V1S2, A0A068V1T0, A0A068VF68, A0A068VJX7, A0A068VKF2, A0A068VMF6, A0A068VQK6, A0A068VR05
Mixed, incl. Thymidine kinase, and The RING-variant domain is a C4HC3 zinc-finger like motif found in a number of cellular and viral proteins. Some of these proteins have been shown both in vivo and in vitro to have ubiquitin E3 ligase activity.: A0A068TW11, A0A068U0Z8, A0A068UXC0, A0A068VJX7, A0A068VMF6, A0A068VQK6, A0A068VR05
Mixed, incl. Ligand-gated ion channel, and Drug ADME: A0A068TT13, A0A068U631, A0A068V1S2, A0A068V1T0, A0A068VF68, A0A068VKF2
Mixed, incl. Phosphorylation of RNA polymerase II C-terminal domain, and Cortical microtubule: A0A068TQQ3, A0A068TTL5, A0A068TZ45, A0A068U0K6, A0A068U685, A0A068UAN1, A0A068UE74, A0A068UFI8, A0A068UGL1, A0A068UJ02, A0A068UN75, A0A068UNR4, A0A068UUX1, A0A068UWV4, A0A068UX77, A0A068V218, A0A068V5Q0, A0A068VAH8, A0A068VBH5, A0A068VEP8, A0A068VF37, A0A068VGM9, A0A068VJV0, A0A068VMU6, A0A068VNR1, A0A068VR77
Mostly uncharacterized, incl. Mediator-associated protein 2, plant, and Basal part of cell: A0A068TP80, A0A068TSR1, A0A068U1D7, A0A068UGN8, A0A068UUW1, A0A068UXX6, A0A068V2J8, A0A068V2K6, A0A068VFW6, A0A068VGE8, A0A068VM46
Mixed, incl. Mediator-associated protein 2, plant, and Basal part of cell: A0A068TP80, A0A068TSR1, A0A068U1D7, A0A068V2K6, A0A068VFW6, A0A068VM46
Mixed, incl. Phosphorylation of RNA polymerase II C-terminal domain, and Pattern recognition receptor signaling pathway: A0A068TTL5, A0A068UAN1, A0A068UFI8, A0A068UGL1, A0A068UNR4, A0A068UUX1, A0A068UWV4, A0A068UX77, A0A068V218, A0A068VBH5, A0A068VEP8, A0A068VNR1, A0A068VR77
Mixed, incl. Pattern recognition receptor signaling pathway, and Plant-type hypersensitive response: A0A068TTL5, A0A068UAN1, A0A068UGL1, A0A068V218, A0A068VBH5, A0A068VNR1
Mostly uncharacterized, incl. F-box associated domain, type 3, and Domain of unknown function DUF4219: A0A068TV35, A0A068TW39, A0A068U130, A0A068U888, A0A068UCJ0, A0A068UF01, A0A068UHJ4, A0A068UI32, A0A068UID5, A0A068V179, A0A068V739, A0A068V9I9, A0A068VJF4
Mixed, incl. Pollen receptor-like kinase 1-6/SFR4-like, and F-box domain: A0A068TV35, A0A068U130, A0A068UI32, A0A068UID5, A0A068V179
Mixed, incl. F-box associated domain, type 3, and Domain of unknown function DUF4219: A0A068U888, A0A068UCJ0, A0A068UF01, A0A068V739, A0A068V9I9
Mostly uncharacterized, incl. Sieve element occlusion C-terminus, and Protein of unknown function DUF1442: A0A068TLC5, A0A068TNI9, A0A068TNY4, A0A068TSA2, A0A068TUW0, A0A068TYT5, A0A068TZ69, A0A068TZV7, A0A068U048, A0A068U6Y9, A0A068U9E7, A0A068U9K8, A0A068U9L4, A0A068U9W4, A0A068UA04, A0A068UAK0, A0A068UB03, A0A068UBR0, A0A068UCC6, A0A068UCE1, A0A068UFE6, A0A068UGQ4, A0A068UIN8, A0A068UQ98, A0A068US25, A0A068UVA4, A0A068UX85, A0A068UXY4, A0A068UXZ8, A0A068UZ83, A0A068V0V2, A0A068V2K3, A0A068V3F8, A0A068V4K3, A0A068V8Y3, A0A068VDA1, A0A068VH76, A0A068VN99
Mostly uncharacterized, incl. Sieve element occlusion C-terminus, and Thylakoid membrane protein Ssl2009-like: A0A068TLC5, A0A068TNI9, A0A068TNY4, A0A068TSA2, A0A068TZ69, A0A068TZV7, A0A068U048, A0A068U6Y9, A0A068U9E7, A0A068U9K8, A0A068U9W4, A0A068UAK0, A0A068UB03, A0A068UBR0, A0A068UCC6, A0A068UCE1, A0A068UFE6, A0A068UGQ4, A0A068UIN8, A0A068UQ98, A0A068US25, A0A068UVA4, A0A068UX85, A0A068UXY4, A0A068UXZ8, A0A068UZ83, A0A068V2K3, A0A068V3F8, A0A068V4K3, A0A068VDA1, A0A068VN99
Mostly uncharacterized, incl. Thylakoid membrane protein Ssl2009-like, and Sieve element occlusion C-terminus: A0A068TLC5, A0A068TNI9, A0A068TNY4, A0A068TZ69, A0A068TZV7, A0A068U6Y9, A0A068U9E7, A0A068U9K8, A0A068U9W4, A0A068UAK0, A0A068UB03, A0A068UFE6, A0A068UGQ4, A0A068US25, A0A068UVA4, A0A068UX85, A0A068UXY4, A0A068UXZ8, A0A068V2K3, A0A068V4K3, A0A068VDA1
Mixed, incl. Sieve element occlusion C-terminus, and Protein of unknown function DUF1442: A0A068TLC5, A0A068TNI9, A0A068TNY4, A0A068TZ69, A0A068U9E7, A0A068UAK0, A0A068UB03, A0A068UFE6, A0A068UGQ4, A0A068US25, A0A068UVA4, A0A068UX85, A0A068UXY4, A0A068UXZ8, A0A068V2K3, A0A068V4K3
Mixed, incl. Sieve element occlusion C-terminus, and Plasma-membrane choline transporter: A0A068TNI9, A0A068UAK0, A0A068UB03, A0A068UGQ4, A0A068US25, A0A068UVA4, A0A068UXY4, A0A068UXZ8, A0A068V2K3, A0A068V4K3
Mixed, incl. Sieve element occlusion C-terminus, and Plant invertase/pectin methylesterase inhibitor: A0A068UB03, A0A068UVA4, A0A068UXZ8, A0A068V2K3, A0A068V4K3
Mixed, incl. Protein FERTILITY RESTORER RF2-like, and Sieve element occlusion C-terminus: A0A068TSA2, A0A068U048, A0A068UIN8, A0A068UQ98, A0A068V3F8
Mixed, incl. Coactivator CBP, KIX domain superfamily, and Protein of unknown function DUF1442: A0A068TUW0, A0A068U9L4, A0A068UA04, A0A068V0V2, A0A068VH76
Mostly uncharacterized, incl. Acylglycerol transport, and Zein-binding: A0A068TNU0, A0A068TRV2, A0A068TTS8, A0A068U3U0, A0A068U8J1, A0A068U962, A0A068UC03, A0A068UDQ7, A0A068UI30, A0A068UKW3, A0A068UL51, A0A068ULG6, A0A068ULP4, A0A068UPF9, A0A068UQ41, A0A068UR28, A0A068UST0, A0A068UVQ3, A0A068UXG7, A0A068V2G7, A0A068VI55, A0A068VKS9, A0A068VLT0
Mixed, incl. Acylglycerol transport, and Zein-binding: A0A068TNU0, A0A068TRV2, A0A068TTS8, A0A068U3U0, A0A068U8J1, A0A068U962, A0A068UC03, A0A068UDQ7, A0A068UI30, A0A068ULG6, A0A068ULP4, A0A068UPF9, A0A068UQ41, A0A068UXG7, A0A068V2G7, A0A068VI55, A0A068VKS9, A0A068VLT0
Mixed, incl. Acylglycerol transport, and Transcription activator GLK1/2-like: A0A068TNU0, A0A068TRV2, A0A068TTS8, A0A068U8J1, A0A068UC03, A0A068UDQ7, A0A068UI30, A0A068ULG6, A0A068ULP4, A0A068UPF9, A0A068UXG7, A0A068VI55, A0A068VLT0
Mixed, incl. Transcription activator GLK1/2-like, and SOB-five-Like (SOFL) family: A0A068TNU0, A0A068U8J1, A0A068UDQ7, A0A068UPF9, A0A068UXG7, A0A068VI55, A0A068VLT0
Mixed, incl. Rapid ALkalinization Factor (RALF) , and PAR1 protein: A0A068TP23, A0A068TYJ3, A0A068U2F1, A0A068U6L8, A0A068UDG2, A0A068UGU4
Mixed, incl. O-acyltransferase WSD1-like, and Ninja family: A0A068TT63, A0A068U6G9, A0A068U8D9, A0A068UGH9, A0A068UY69, A0A068UZ18, A0A068V2M0, A0A068V4L2, A0A068VBU9, A0A068VEP3
Adaptor protein Cbl, N-terminal domain superfamily, and Expansin/pollen allergen, DPBB domain: A0A068TT63, A0A068UGH9, A0A068UY69, A0A068UZ18, A0A068VEP3
Mixed, incl. Signal peptidase complex subunit 2, and Nuclear pore outer ring: A0A068TTJ9, A0A068TY36, A0A068TYZ6, A0A068U083, A0A068U2S8, A0A068U9N7, A0A068UEU5, A0A068UF81, A0A068UFM2, A0A068UJV2, A0A068UR11, A0A068UV41, A0A068UZU0, A0A068V0M0, A0A068V1M7, A0A068V627, A0A068VAQ1, A0A068VC86, A0A068VMA7
Mixed, incl. Nuclear pore outer ring, and Animal organ morphogenesis: A0A068TTJ9, A0A068TYZ6, A0A068U2S8, A0A068U9N7, A0A068UJV2, A0A068UR11, A0A068UV41, A0A068V1M7, A0A068V627, A0A068VAQ1, A0A068VC86, A0A068VMA7
Mixed, incl. Animal organ morphogenesis, and Methyltransferase, alpha-helical capping domain: A0A068TTJ9, A0A068TYZ6, A0A068V1M7, A0A068V627, A0A068VAQ1
Signal peptidase complex subunit 2, and Cellular response to hypoxia: A0A068UEU5, A0A068UF81, A0A068UFM2, A0A068UZU0, A0A068V0M0
Mostly uncharacterized, incl. NFD6/NOXY2-like, and Defensin, plant: A0A068TQJ5, A0A068TT68, A0A068TTB2, A0A068TTC2, A0A068TTW8, A0A068TTX4, A0A068TV95, A0A068TXE9, A0A068TYH1, A0A068TYM3, A0A068U0L4, A0A068U1H0, A0A068U414, A0A068U6U1, A0A068U7Z4, A0A068U8P5, A0A068U9X4, A0A068UC36, A0A068UCQ4, A0A068UCY1, A0A068UER3, A0A068UI91, A0A068UIQ0, A0A068UKS2, A0A068UMA7, A0A068UQ69, A0A068US61, A0A068USG3, A0A068USX2, A0A068UUM7, A0A068UUV5, A0A068UWE1, A0A068UYP2, A0A068V0H2, A0A068V1Z3, A0A068V2D0, A0A068V4C3, A0A068V5I5, A0A068V5K8, A0A068V5R3, A0A068V6N6, A0A068V717, A0A068V8U5, A0A068V9D4, A0A068V9S2, A0A068VAV4, A0A068VCF6, A0A068VE03, A0A068VEY2, A0A068VI94, A0A068VIK0, A0A068VK12, A0A068VKK9
Mostly uncharacterized, incl. NFD6/NOXY2-like, and Defensin, plant: A0A068TQJ5, A0A068TT68, A0A068TTB2, A0A068TTC2, A0A068TTW8, A0A068TV95, A0A068TXE9, A0A068TYH1, A0A068TYM3, A0A068U0L4, A0A068U1H0, A0A068U6U1, A0A068U7Z4, A0A068U9X4, A0A068UC36, A0A068UCQ4, A0A068UCY1, A0A068UER3, A0A068UI91, A0A068UIQ0, A0A068UKS2, A0A068UQ69, A0A068US61, A0A068USG3, A0A068USX2, A0A068UUM7, A0A068UUV5, A0A068UYP2, A0A068V2D0, A0A068V4C3, A0A068V5I5, A0A068V5K8, A0A068V5R3, A0A068V6N6, A0A068V8U5, A0A068V9D4, A0A068V9S2, A0A068VAV4, A0A068VCF6, A0A068VE03, A0A068VEY2, A0A068VI94, A0A068VIK0, A0A068VK12, A0A068VKK9
Mostly uncharacterized, incl. NFD6/NOXY2-like, and Wound-induced protein: A0A068TQJ5, A0A068TT68, A0A068TTB2, A0A068TTC2, A0A068TTW8, A0A068TV95, A0A068TYH1, A0A068TYM3, A0A068U0L4, A0A068U6U1, A0A068U7Z4, A0A068UC36, A0A068UCY1, A0A068UER3, A0A068UI91, A0A068UIQ0, A0A068UKS2, A0A068USG3, A0A068USX2, A0A068UUV5, A0A068UYP2, A0A068V2D0, A0A068V4C3, A0A068V5I5, A0A068V5K8, A0A068V5R3, A0A068V8U5, A0A068V9D4, A0A068V9S2, A0A068VAV4, A0A068VCF6, A0A068VE03, A0A068VEY2, A0A068VI94, A0A068VIK0, A0A068VK12
Mixed, incl. NFD6/NOXY2-like, and Wound-induced protein: A0A068TQJ5, A0A068TT68, A0A068TTB2, A0A068TTW8, A0A068TV95, A0A068TYH1, A0A068U0L4, A0A068U6U1, A0A068U7Z4, A0A068UC36, A0A068UER3, A0A068UI91, A0A068UIQ0, A0A068USG3, A0A068USX2, A0A068UUV5, A0A068UYP2, A0A068V2D0, A0A068V4C3, A0A068V5I5, A0A068V5K8, A0A068V5R3, A0A068V8U5, A0A068V9D4, A0A068VAV4, A0A068VCF6, A0A068VEY2, A0A068VI94, A0A068VIK0, A0A068VK12
Mixed, incl. NFD6/NOXY2-like, and F-box protein FBS1-like: A0A068TT68, A0A068TTB2, A0A068TTW8, A0A068TV95, A0A068TYH1, A0A068U0L4, A0A068U6U1, A0A068U7Z4, A0A068UC36, A0A068UER3, A0A068UI91, A0A068UIQ0, A0A068USG3, A0A068USX2, A0A068V2D0, A0A068V5I5, A0A068V5K8, A0A068V5R3, A0A068V8U5, A0A068V9D4, A0A068VAV4, A0A068VCF6, A0A068VEY2, A0A068VIK0, A0A068VK12
Mixed, incl. NFD6/NOXY2-like, and Lipase, GDXG, putative histidine active site: A0A068TT68, A0A068TTB2, A0A068TTW8, A0A068TV95, A0A068TYH1, A0A068U7Z4, A0A068UC36, A0A068UER3, A0A068UI91, A0A068UIQ0, A0A068USG3, A0A068V2D0, A0A068V5I5, A0A068V5K8, A0A068V8U5, A0A068V9D4, A0A068VEY2, A0A068VIK0, A0A068VK12
